DUMP biosynthesis in Halomonas campaniensis

Class: Pyrimidine metabolism. Proteins placed by automatic annotation (unreviewed entries).

Sub-pathway: dUMP from dCTP (dUTP route)
Step 1 of 2: dCTP deaminase (EC 3.5.4.13). Genes: dcd (JI62_09770, A0A246S0Y0), dcd (BDK63_001964, A0A7W5PAX1)
  dCTP + H2O + H(+) = dUTP + NH4(+) [RHEA:22680]
Step 2 of 2: dUTP diphosphatase (EC 3.6.1.23). Genes: dut (JI62_10125, A0A246S0A1), dut (BDK63_002869, A0A7W5K4U5)
  dUTP + H2O = dUMP + diphosphate + H(+) [RHEA:10248]
